Tetrahydrofolate biosynthesis in Trichococcus shcherbakoviae subsp. psychrophilus

Class: Cofactor biosynthesis. Proteins placed by automatic annotation (unreviewed entries).

Sub-pathway: 2-amino-4-hydroxy-6-hydroxymethyl-7,8-dihydropteridine diphosphate from 7,8-dihydroneopterin triphosphate
Step 3 of 4: dihydroneopterin aldolase (EC 4.1.2.25). Genes: folB (FHK04_08025, A0A5C5EA98)
  7,8-dihydroneopterin = 6-hydroxymethyl-7,8-dihydropterin + glycolaldehyde [RHEA:10540]
Step 4 of 4: 2-amino-4-hydroxy-6-hydroxymethyldihydropteridine diphosphokinase (EC 2.7.6.3). Genes: folK (FHK04_08020, A0A5C5EBA0)
  6-hydroxymethyl-7,8-dihydropterin + ATP = (7,8-dihydropterin-6-yl)methyl diphosphate + AMP + H(+) [RHEA:11412]

Sub-pathway: 7,8-dihydrofolate from 2-amino-4-hydroxy-6-hydroxymethyl-7,8-dihydropteridine diphosphate and 4-aminobenzoate
Step 1 of 2: dihydropteroate synthase (EC 2.5.1.15). Genes: folP (FHK04_08030, A0A5C5EAU4)
  (7,8-dihydropterin-6-yl)methyl diphosphate + 4-aminobenzoate = 7,8-dihydropteroate + diphosphate [RHEA:19949]

Sub-pathway: 5,6,7,8-tetrahydrofolate from 7,8-dihydrofolate
Step 1 of 1: dihydrofolate reductase (EC 1.5.1.3). Genes: FHK04_06275 (A0A5C5E7W7)
  (6S)-5,6,7,8-tetrahydrofolate + NADP(+) = 7,8-dihydrofolate + NADPH + H(+) [RHEA:15009]
